Organism: Zoysia japonica ssp. nagirizaki
Source: MapMan bin assignment (PLAZA 5.0)

Genes assigned to this bin (1):
- Zjn_sc00044.1.g00350.1.sm.mkhc

MapMan bin: RNA biosynthesis > transcriptional regulation > transcription factor (HRT)
Identifier: 15.5.40
Parent bin: RNA biosynthesis > transcriptional regulation
